# Nitrotoluene degradation - Aquimarina sp. BL5
KEGG pathway aqb00633
Organism: Aquimarina sp. BL5 (Prokaryotes > Bacteria > Bacteroidota > Aquimarina)
Derived from the reference map by orthology, which does not show that the pathway is active here.
Class: Metabolism > Xenobiotics biodegradation and metabolism

Reactions
Trinitrotoluene => 4-Hydroxylamino-2,6-dinitrotoluene. Trinitrotoluene + 2 NADPH + 2 H+ <=> 4-Hydroxylamino-2,6-dinitrotoluene + 2 NADP+ + H2O (R08014, EC 1.-.-.-). Catalysed by N-ethylmaleimide reductase: D1818_17705.
Trinitrotoluene => 4-Hydroxylamino-2,6-dinitrotoluene. Trinitrotoluene + 2 NADH + 2 H+ <=> 4-Hydroxylamino-2,6-dinitrotoluene + 2 NAD+ + H2O (R08017, EC 1.-.-.-). Catalysed by N-ethylmaleimide reductase: D1818_17705.
Trinitrotoluene => 2-Hydroxylamino-4,6-dinitrotoluene. Trinitrotoluene + 2 NADH + 2 H+ <=> 2-Hydroxylamino-4,6-dinitrotoluene + 2 NAD+ + H2O (R08042, EC 1.-.-.-). Catalysed by N-ethylmaleimide reductase: D1818_17705.
